MapMan bin: Protein homeostasis > ubiquitin-proteasome system > ubiquitin-fold protein conjugation > ubiquitin conjugation (ubiquitylation) > ubiquitin-ligase E3 activities > RING-domain E3 ligase activities > RING-H2-class ligase activities > BTL-subclass ligase
Species: Marchantia polymorpha
Database: MapMan bin assignment (MapMan store resource 538)
Identifier: 19.2.2.1.4.3.3.2
Parent bin: Protein homeostasis > ubiquitin-proteasome system > ubiquitin-fold protein conjugation > ubiquitin conjugation (ubiquitylation) > ubiquitin-ligase E3 activities > RING-domain E3 ligase activities > RING-H2-class ligase activities

Genes assigned to this bin (2):
- mapoly0039s0011
- mapoly0111s0022
